Organism: Paraburkholderia graminis C4D1M. Proteins placed by automatic annotation (unreviewed entries).

Sub-pathway: FAD from FMN
Step 1 of 1: FAD synthase (EC 2.7.7.2); riboflavin kinase (EC 2.7.1.26). Genes: BgramDRAFT_3540 (B1G2F3)
  FMN + ATP + H(+) = FAD + diphosphate [RHEA:17237]
  riboflavin + ATP = FMN + ADP + H(+) [RHEA:14357]

Pathway: FAD biosynthesis (cofactor biosynthesis) in Paraburkholderia graminis C4D1M.
